FMN biosynthesis in Microscilla marina ATCC 23134

Class: Cofactor biosynthesis. Proteins placed by automatic annotation (unreviewed entries).

Sub-pathway: FMN from riboflavin (ATP route)
Step 1 of 1: riboflavin kinase (EC 2.7.1.26); FAD synthase (EC 2.7.7.2). Genes: M23134_01057 (A1ZFF9)
  riboflavin + ATP = FMN + ADP + H(+) [RHEA:14357]
  FMN + ATP + H(+) = FAD + diphosphate [RHEA:17237]
